Glutathione metabolism - Panulirus ornatus (ornate spiny lobster)
KEGG pathway porn00480
Organism: Panulirus ornatus (ornate spiny lobster) (Eukaryotes > Animals > other Arthropods > Crustaceans)
Projected from a reference pathway through KEGG orthologs, so not all of it need apply to this organism.
Only part of this genome's gene assignments is listed here.
Class: Metabolism > Metabolism of other amino acids

Glutathione biosynthesis, glutamate => glutathione (module M00118, complete in this genome)
Step 1: L-Glutamate => gamma-L-Glutamyl-L-cysteine. ATP + L-Glutamate + L-Cysteine <=> ADP + Orthophosphate + gamma-L-Glutamyl-L-cysteine (R00894, EC 6.3.2.2). Catalysed by glutamate---cysteine ligase catalytic subunit: Gclc (139756259); glutamate---cysteine ligase regulatory subunit: Gclm (139757528).
Step 2: gamma-L-Glutamyl-L-cysteine => Glutathione. ATP + gamma-L-Glutamyl-L-cysteine + Glycine <=> ADP + Orthophosphate + Glutathione (R00497, EC 6.3.2.3). Catalysed by glutathione synthase: 139757435.

Further reactions
- gamma-L-Glutamyl-L-cysteine => L-Cysteine + 5-Oxoproline. gamma-L-Glutamyl-L-cysteine <=> 5-Oxoproline + L-Cysteine (R02743, EC 4.3.2.9). Catalysed by gamma-glutamylcyclotransferase: 139760100.
- 5-Oxoproline => L-Glutamate. ATP + 5-Oxoproline + 2 H2O <=> ADP + Orthophosphate + L-Glutamate (R00251, EC 3.5.2.9). Catalysed by 5-oxoprolinase (ATP-hydrolysing): 139755659.
- Glutathione => Cys-Gly + L-Glutamate. Glutathione + H2O <=> Cys-Gly + L-Glutamate (R00494, EC 3.4.19.13). Catalysed by gamma-glutamyltranspeptidase / glutathione hydrolase / leukotriene-C4 hydrolase: 139756922.
- Cys-Gly => Glycine + L-Cysteine. Cys-Gly + H2O <=> L-Cysteine + Glycine (R00899, EC 3.4.11.1, 3.4.11.2). Catalysed by leucyl aminopeptidase: Dip-B (139756886); aminopeptidase N: 139746204, 139746720, 139749838, 139753453.
- Glutathione + L-Amino acid => (5-L-Glutamyl)-L-amino acid + Cys-Gly. Glutathione + L-Amino acid <=> Cys-Gly + (5-L-Glutamyl)-L-amino acid (R01262, EC 2.3.2.2). Catalysed by gamma-glutamyltranspeptidase / glutathione hydrolase / leukotriene-C4 hydrolase: 139756922.
- (5-L-Glutamyl)-L-amino acid <=> 5-Oxoproline + L-Amino acid (R03749, EC 4.3.2.9). Catalysed by gamma-glutamylcyclotransferase: 139760100.
- Glutathione => Glutathione disulfide. Lipid hydroperoxide + 2 Glutathione <=> Lipid + Glutathione disulfide + 2 H2O (R03167, EC 1.11.1.12). Catalysed by phospholipid-hydroperoxide glutathione peroxidase: 139764824.
- RX + Glutathione => R-S-Glutathione. RX + Glutathione <=> Halide + R-S-Glutathione (R03522, EC 2.5.1.18). Catalysed by prostaglandin-H2 D-isomerase / glutathione transferase: 139765003; glutathione S-transferase kappa 1: 139763082.
- R-S-Glutathione => R-S-Cysteinylglycine + L-Glutamate. R-S-Glutathione + H2O <=> R-S-Cysteinylglycine + L-Glutamate (R03916, EC 2.3.2.2). Catalysed by gamma-glutamyltranspeptidase / glutathione hydrolase / leukotriene-C4 hydrolase: 139756922.
- R-S-Cysteinylglycine => S-Substituted L-cysteine + Glycine. R-S-Cysteinylglycine + H2O <=> S-Substituted L-cysteine + Glycine (R04951, EC 3.4.11.1, 3.4.11.2). Catalysed by leucyl aminopeptidase: Dip-B; aminopeptidase N: 139746204, 139746720, 139749838, 139753453.
- Glutathione <=> Cys-Gly + 5-Oxoproline (R11861, EC 4.3.2.7). Catalysed by glutathione-specific gamma-glutamylcyclotransferase: 139754554, 139758071.
- Glutathione => Glutathione disulfide. 2 Glutathione + ROOH <=> Glutathione disulfide + H2O + ROH (R12578, EC 1.11.1.27). Catalysed by peroxiredoxin 6: Prx6a (139766674).
- Tryparedoxin => Tryparedoxin disulfide. 2'-Deoxyribonucleoside diphosphate + Tryparedoxin disulfide + H2O <=> Ribonucleoside diphosphate + Tryparedoxin (R08363, EC 1.17.4.1). Catalysed by ribonucleoside-diphosphate reductase subunit M1: RnrL (139745778); ribonucleoside-diphosphate reductase subunit M2: RnrS (139757451).
- Trypanothione => Trypanothione disulfide. 2'-Deoxyribonucleoside diphosphate + Trypanothione disulfide + H2O <=> Ribonucleoside diphosphate + Trypanothione (R08364, EC 1.17.4.1). Catalysed by ribonucleoside-diphosphate reductase subunit M1: RnrL; ribonucleoside-diphosphate reductase subunit M2: RnrS.
- NADP+ => NADPH. Isocitrate + NADP+ <=> 2-Oxoglutarate + CO2 + NADPH + H+ (R00267, EC 1.1.1.42). Catalysed by isocitrate dehydrogenase: 139751998, Idh (139764650).
- NADP+ => NADPH. 6-Phospho-D-gluconate + NADP+ <=> D-Ribulose 5-phosphate + CO2 + NADPH + H+ (R01528, EC 1.1.1.44). Catalysed by 6-phosphogluconate dehydrogenase: Pgd (139757260).
- NADP+ => NADPH. beta-D-Glucose 6-phosphate + NADP+ <=> D-Glucono-1,5-lactone 6-phosphate + NADPH + H+ (R02736, EC 1.1.1.363, 1.1.1.49). Catalysed by glucose-6-phosphate 1-dehydrogenase: 139753183.
- Putrescine => Spermidine. S-Adenosylmethioninamine + Putrescine <=> 5'-Methylthioadenosine + Spermidine (R01920, EC 2.5.1.16). Catalysed by spermidine synthase: SpdS (139748299).
- Cadaverine => Aminopropylcadaverine. S-Adenosylmethioninamine + Cadaverine <=> 5'-Methylthioadenosine + Aminopropylcadaverine (R08359, EC 2.5.1.16). Catalysed by spermidine synthase: SpdS.

Modules complete in this genome
- Glutathione biosynthesis, glutamate => glutathione (M00118)
